D-tagatose 6-phosphate degradation in Marinilactibacillus piezotolerans

Class: Carbohydrate metabolism. Proteins placed by automatic annotation (unreviewed entries).

Sub-pathway: D-glyceraldehyde 3-phosphate and glycerone phosphate from D-tagatose 6-phosphate
Step 1 of 2: tagatose-6-phosphate kinase (EC 2.7.1.144). Genes: SAMN04488569_100876 (A0A1I3WMF7), SAMN04488569_101446 (A0A1I3XIY3), SAMN04488569_103710 (A0A1I3ZR63)
  D-tagatofuranose 6-phosphate + ATP = D-tagatofuranose 1,6-bisphosphate + ADP + H(+) [RHEA:12420]
Step 2 of 2: tagatose-bisphosphate aldolase (EC 4.1.2.40). Genes: lacD (SAMN04488569_100879, A0A1I3WMK6)
  D-tagatofuranose 1,6-bisphosphate = D-glyceraldehyde 3-phosphate + dihydroxyacetone phosphate [RHEA:22948]
